UDP-N-acetyl-alpha-D-glucosamine biosynthesis in Hydrogenophaga crocea

Class: Nucleotide-sugar biosynthesis. Proteins placed by automatic annotation (unreviewed entries).

Sub-pathway: UDP-N-acetyl-alpha-D-glucosamine from N-acetyl-alpha-D-glucosamine 1-phosphate
Step 1 of 1: UDP-N-acetylglucosamine diphosphorylase (EC 2.7.7.23); glucosamine-1-phosphate N-acetyltransferase (EC 2.3.1.157). Genes: glmU (G9Q37_19680, A0A6G8IMF1)
  N-acetyl-alpha-D-glucosamine 1-phosphate + UTP + H(+) = UDP-N-acetyl-alpha-D-glucosamine + diphosphate [RHEA:13509]
  alpha-D-glucosamine 1-phosphate + acetyl-CoA = N-acetyl-alpha-D-glucosamine 1-phosphate + CoA + H(+) [RHEA:13725]
